Pathway: Virion - Lassa virus and SFTS virus - Poeciliopsis prolifica (blackstripe livebearer)
KEGG pathway pprl03273
Organism: Poeciliopsis prolifica (blackstripe livebearer) (Eukaryotes > Animals > Fishes > other Teleostei)
Genes are placed on KEGG's reference pathway by orthology. The organism may not use every step.
Class: Genetic Information Processing > Information processing in viruses

## Genes
* 129356693: LOW QUALITY PROTEIN: dystroglycan 1-like [K06265]
* 129356698: LOW QUALITY PROTEIN: dystroglycan 1-like [K06265]
* 129370401: dystroglycan 1-like [K06265]
* 129362172: transferrin receptor protein 1-like [K06503]
* tfr1b (129378953): transferrin receptor 1b [K06503]
* 129360288: lysosome-associated membrane glycoprotein 2-like isoform X1 [K06528]
* lamp2 (129360815): lysosome-associated membrane glycoprotein 2 isoform X1 [K06528]
* lamp1b (129361480): lysosome-associated membrane glycoprotein 1b [K06528]
* lamp1a (129369577): lysosome-associated membrane glycoprotein 1a [K06528]
* 129374383: neuropilin 2 [K06819]
* nrp2a (129379023): neuropilin 2 [K06819]
* 129363375: myosin-10 isoform X1 [K10352]
* 129363431: myosin-9-like isoform X1 [K10352]
* myh11a (129367320): myosin-11a isoform X1 [K10352]
* 129373749: myosin-11-like isoform X1 [K10352]
* pcdh20l (129362433): protocadherin delta 1 [K16498]
* pcdh11 (129362525): protocadherin delta 1 [K16498]
* 129362832: protocadherin delta 1 [K16498]
* pcdh1a (129368612): protocadherin delta 1 [K16498]
* pcdh20 (129369380): protocadherin delta 1 [K16498]
* 129369460: protocadherin delta 1 [K16498]
* pcdh7b (129379533): protocadherin delta 1 [K16498]
